Exchange and demand reactions in Cupriavidus necator N 1
Subsystem of EMBL GEMs Cupriavidus necator N 1, a genome-scale metabolic model of Cupriavidus necator N 1. It holds 179 reactions.

Boundary reactions, extracellular space, both ways: D-Glucose; H2O; 2-Dehydro-D-gluconate; H+; 3,4-Dihydroxybenzoate; L-Leucine; 3 Hydroxyphenylacetic acid; 3-Methylbutanoic acid; 3-Oxoadipate; 4-Hydroxybenzaldehyde; 4-Hydroxybenzoate; L-Alanine; Chloride; L-Arabinose; 4-Aminobutanoate; Acetoacetate; Acetaldehyde; Acetate; Phosphate; O-Acetyl-L-serine; Ammonium; Adenine; 2-Oxoglutarate; L-Malate; D-Alanyl-D-alanine; L-Asparagine; D-Alanine; L-Glutamine; L-Serine; L-Threonine; L-Arginine; Allantoin; Cys-Gly; Maltose; Fe3+; L-Lysine; Ornithine; L-Aspartate; L-Phenylalanine; Arsenite; Arsenate; Potassium; L-Proline; Beta-Alanine; Methanol; R R 2 3 Butanediol; Butanesulfonate; Butanesulfonate; Butyrate (n-C4:0); Benzyl alcohol; Benzoate; Calcium; 1,5-Diaminopentane; Choline sulfate; Citrate; Magnesium; Mn2+; Co2+; Zinc; Succinate; Formate; Cold adapted KDO(2)-lipid (A); Oxalate; CO2; L-Carnitine; Cytosine; Crotonobetaine; Cu2+; Cu+; Cyanate; O2; L-Glutamate; Diacetyl; Decanoate (n-C10:0); Dodecanoate (n-C12:0); D-Lactate; D-Galacturonate; Hexadecanoate (n-C16:0); Hexadecenoate (n-C16:1); Octadecanoate (n-C18:0); Octadecenoate (n-C18:1); Tetradecanoate (n-C14:0); Ethanolamine; Ethanesulfonate; Ethanesulfonate; Ethanol; H2; Fe2+; Enterochelin; D-Fructose; Fumarate; Sn-Glycero-3-phosphocholine; Sn-Glycero-3-phospho-1-inositol; Glycerophosphoserine; D Galactarate; D-Galactarate; Reduced glutathione; D-Glucarate; D-Glucuronate; Glycerol 3-phosphate; Glycine betaine; Glycerol 2-phosphate; Glycolate; Glycerol; 4-Amino-4-deoxy-L-arabinose modified core oligosaccharide lipid A (G. metallireducens, variant 1); Oxidized glutathione; Hydrogen peroxide; Guanine; Hydrogen sulfide; 3-hydroxycinnamic acid; Hexanesulfonate; L-Histidine; 4-Hydroxyphenylacetate; 3-(3-hydroxy-phenyl)propionate; Hypoxanthine; Taurine; Isocitrate; L-Isoleucine; Myo-Inositol; Isethionic acid; Isethionate; KDO(2)-lipid IV(A); KDO(2)-lipid (A); L-Lactate; D-Malate; Maltoheptaose; D-Mannose 6-phosphate; L-Methionine; Molybdate; Methanesulfonate; M-Xylene; Nitrous oxide; Nitrite; Nitrate; Nitric oxide; Oxaloacetate; Undecaprenyl diphosphate galactose-rhamnose-mannose-abequose-acetyl; Octanoate (n-C8:0); Orotate; Phenylacetic acid; Propionate (n-C3:0); Phenylpropanoate; L-Prolinylglycine; Putrescine; P-methyltoluene; Pyridoxine; Pyruvate; Sulfate; Urate; L-Tryptophan.
Boundary reactions, extracellular space, both ways: L-Tyrosine; L-Valine; Spermidine; D-Ribose; Salmochelin-S4-Fe-III; Salmochelin-S4; D-Sorbitol; Shikimate; Sulfite; Sulfur; Sulfoacetate; Sulfoacetate; L-tartrate; Toluene; Trehalose; Thiosulfate; Tetradecenoate (n-C14:1); Uracil; Vanillin; Vanillate; Xanthine; Xanthosine.
Boundary reactions, cytosol, leaves the system: 2-Octaprenyl-6-hydroxyphenol; 4-Hydroxy-benzyl alcohol; 5'-deoxyribose; Bis-molybdopterin guanine dinucleotide; Heme O; Lipoate (protein bound); Siroheme.